A KEGG organism pathway
Organism: Methanococcoides orientis (Prokaryotes > Archaea > Methanobacteriota > Methanococcoides)
Derived from the reference map by orthology, which does not show that the pathway is active here.

## Reaction sequence 1
(1) Sirohydrochlorin => Nickel-sirohydrochlorin. Sirohydrochlorin + Nickel(2+) <=> Nickel-sirohydrochlorin + 2 H+ (R11626, EC 4.99.1.11). Catalysed by sirohydrochlorin cobalto/nickelchelatase: cfbA (J7W08_06395).
(2) Nickel-sirohydrochlorin => Nickel-sirohydrochlorin a,c-diamide. Nickel-sirohydrochlorin + 2 ATP + 2 L-Glutamine + 2 H2O <=> Nickel-sirohydrochlorin a,c-diamide + 2 ADP + 2 L-Glutamate + 2 Orthophosphate (R11627, EC 6.3.5.12). Catalysed by Ni-sirohydrochlorin a,c-diamide synthase: cfbB (J7W08_06415).
(3) Nickel-sirohydrochlorin a,c-diamide => 15,17(3)-Seco-F430-17(3)-acid. ATP + Nickel-sirohydrochlorin a,c-diamide + 3 Reduced acceptor + H2O <=> ADP + Orthophosphate + 15,17(3)-Seco-F430-17(3)-acid + 3 Acceptor (R11628, EC 6.3.3.7). Catalysed by Ni-sirohydrochlorin a,c-diamide reductive cyclase subunit CfbC: cfbC (J7W08_06410); Ni-sirohydrochlorin a,c-diamide reductive cyclase subunit CfbD: cfbD (J7W08_06405).
(4) 15,17(3)-Seco-F430-17(3)-acid => Coenzyme F430. 15,17(3)-Seco-F430-17(3)-acid + ATP <=> Coenzyme F430 + ADP + Orthophosphate (R11629, EC 6.4.1.9). Catalysed by coenzyme F430 synthetase: cfbE (J7W08_06400).

## Reaction sequence 2
(1) Siroheme => 12,18-Didecarboxysiroheme. Siroheme <=> 12,18-Didecarboxysiroheme + 2 CO2 (R12000, EC 4.1.1.111). Catalysed by siroheme decarboxylase: J7W08_07265, J7W08_07270.
(2) 12,18-Didecarboxysiroheme <=> Fe-coproporphyrin III (R12001). Catalysed by Fe-coproporphyrin III synthase: ahbC (J7W08_06825).
(3) Fe-coproporphyrin III => Heme. Fe-coproporphyrin III + 2 S-Adenosyl-L-methionine <=> Heme + 2 CO2 + 2 5'-Deoxyadenosine + 2 L-Methionine (R12002, EC 1.3.98.6). Catalysed by AdoMet-dependent heme synthase: ahbD (J7W08_07370).

## Reaction sequence 3 (genes listed for only part of it)
(1) Uroporphyrinogen III => Precorrin 2. 2 S-Adenosyl-L-methionine + Uroporphyrinogen III <=> 2 S-Adenosyl-L-homocysteine + Precorrin 2 (R03194, EC 2.1.1.107). Catalysed by uroporphyrin-III C-methyltransferase: cobA (J7W08_06835).
(2) Precorrin 2 => Sirohydrochlorin. Precorrin 2 + NAD+ <=> Sirohydrochlorin + NADH + H+ (R03947, EC 1.3.1.76). Catalysed by precorrin-2 dehydrogenase: J7W08_07260.
(3) Sirohydrochlorin => Cobalt-sirohydrochlorin. Sirohydrochlorin + Cobalt ion <=> Cobalt-sirohydrochlorin + 2 H+ (R05807, EC 4.99.1.3). Catalysed by sirohydrochlorin cobalto/nickelchelatase: cfbA.
(4) Cobalt-sirohydrochlorin => Cobalt-factor III. Cobalt-sirohydrochlorin + S-Adenosyl-L-methionine <=> Cobalt-factor III + S-Adenosyl-L-homocysteine (R05808, EC 2.1.1.151). Catalysed by precorrin-2/cobalt-factor-2 C20-methyltransferase: J7W08_00545.
(5) Cobalt-factor III => Cobalt-precorrin 4. S-Adenosyl-L-methionine + Cobalt-factor III + Reduced acceptor <=> S-Adenosyl-L-homocysteine + Cobalt-precorrin 4 + Acceptor (R11580, EC 2.1.1.272). Catalysed by precorrin-3B C17-methyltransferase / cobalt-factor III methyltransferase: cobJ (J7W08_00525).
(6) Cobalt-precorrin 4 => Cobalt-precorrin 5A. Cobalt-precorrin 4 + S-Adenosyl-L-methionine <=> Cobalt-precorrin 5A + S-Adenosyl-L-homocysteine (R05810, EC 2.1.1.271). Catalysed by precorrin-4/cobalt-precorrin-4 C11-methyltransferase: cobM (J7W08_00540).
(7) Cobalt-precorrin 5A => Cobalt-precorrin 5B. Cobalt-precorrin 5A + H2O <=> Cobalt-precorrin 5B + Acetaldehyde (R07772, EC 3.7.1.12). Catalysed by cobalt-precorrin 5A hydrolase: J7W08_00530, J7W08_00535.
(8) Cobalt-precorrin 5B => Cobalt-precorrin 6. Cobalt-precorrin 5B + S-Adenosyl-L-methionine <=> Cobalt-precorrin 6 + S-Adenosyl-L-homocysteine (R07773, EC 2.1.1.195). Catalysed by cobalt-precorrin-5B (C1)-methyltransferase: J7W08_09915.
(9) Cobalt-precorrin 6 => Cobalt-dihydro-precorrin 6. Reaction R05812. No gene is listed for this step.
(10) Cobalt-dihydro-precorrin 6 => Cobalt-precorrin 7. Cobalt-dihydro-precorrin 6 + S-Adenosyl-L-methionine <=> Cobalt-precorrin 7 + S-Adenosyl-L-homocysteine + CO2 (R07774, EC 2.1.1.196). Catalysed by cobalt-precorrin-6B (C15)-methyltransferase: cbiT (J7W08_00550).
(11) Cobalt-precorrin 7 => Cobalt-precorrin 8. Cobalt-precorrin 7 + S-Adenosyl-L-methionine <=> Cobalt-precorrin 8 + S-Adenosyl-L-homocysteine (R07775, EC 2.1.1.289). Catalysed by cobalt-precorrin-7 (C5)-methyltransferase: J7W08_09910.
(12) Cobalt-precorrin 8 <=> Cobyrinate (R05814, EC 5.4.99.60). Catalysed by precorrin-8X/cobalt-precorrin-8 methylmutase: J7W08_00520.
(13) Cobyrinate => Cob(II)yrinate a,c diamide. Cobyrinate + 2 L-Glutamine + 2 ATP + 2 H2O <=> Cob(II)yrinate a,c diamide + 2 L-Glutamate + 2 ADP + 2 Orthophosphate (R05815, EC 6.3.5.11). Catalysed by cobyrinic acid a,c-diamide synthase: J7W08_11965.

## Reaction sequence 4 (genes listed for only part of it)
(1) L-Glutamate => L-Glutamyl-tRNA(Glu). tRNA(Glu) + L-Glutamate + ATP <=> L-Glutamyl-tRNA(Glu) + Diphosphate + AMP (R05578, EC 6.1.1.17). Catalysed by glutamyl-tRNA synthetase: J7W08_00380.
(2) L-Glutamyl-tRNA(Glu) => (S)-4-Amino-5-oxopentanoate. L-Glutamyl-tRNA(Glu) + NADPH + H+ <=> (S)-4-Amino-5-oxopentanoate + tRNA(Glu) + NADP+ (R04109, EC 1.2.1.70). Catalysed by glutamyl-tRNA reductase: J7W08_07255.
(3) (S)-4-Amino-5-oxopentanoate => 5-Aminolevulinate. 5-Aminolevulinate <=> (S)-4-Amino-5-oxopentanoate (R02272, EC 5.4.3.8). Catalysed by glutamate-1-semialdehyde 2,1-aminomutase: hemL (J7W08_07245).
(4) 5-Aminolevulinate => Porphobilinogen. 2 5-Aminolevulinate <=> Porphobilinogen + 2 H2O (R00036, EC 4.2.1.24). Catalysed by porphobilinogen synthase: hemB (J7W08_07250).
(5) Porphobilinogen => Hydroxymethylbilane. 4 Porphobilinogen + H2O <=> Hydroxymethylbilane + 4 Ammonia (R00084, EC 2.5.1.61). Catalysed by hydroxymethylbilane synthase: hemC (J7W08_07240).
(6) Hydroxymethylbilane => Uroporphyrinogen III. Hydroxymethylbilane <=> Uroporphyrinogen III + H2O (R03165, EC 4.2.1.75). Catalysed by uroporphyrinogen-III synthase: J7W08_06830.
(7) Uroporphyrinogen III => Coproporphyrinogen III. Uroporphyrinogen III <=> Coproporphyrinogen III + 4 CO2 (R03197, EC 4.1.1.37). Catalysed by uroporphyrinogen decarboxylase: J7W08_04540.
(8) Coproporphyrinogen III => Protoporphyrinogen IX. Reaction R03220 or R06895. No gene is listed for this step.
(9) Protoporphyrinogen IX => Protoporphyrin. Reaction R03222 or R09489 or R12605. No gene is listed for this step.
(10) Protoporphyrin => Heme. Reaction R00310. No gene is listed for this step.

## Reaction sequence 5 (genes listed for only part of it)
(1) Uroporphyrinogen III => Precorrin 2. Reaction R03194 (cobA), as in step 1 of reaction sequence 3.
(2) Precorrin 2 => Precorrin 3A. S-Adenosyl-L-methionine + Precorrin 2 <=> S-Adenosyl-L-homocysteine + Precorrin 3A + H+ (R03948, EC 2.1.1.130). Catalysed by precorrin-2/cobalt-factor-2 C20-methyltransferase: J7W08_00545.
(3) Precorrin 3A => Precorrin 3B. Reaction R05217. No gene is listed for this step.
(4) Precorrin 3B => Precorrin 4. S-Adenosyl-L-methionine + Precorrin 3B <=> S-Adenosyl-L-homocysteine + Precorrin 4 (R05180, EC 2.1.1.131). Catalysed by precorrin-3B C17-methyltransferase / cobalt-factor III methyltransferase: cobJ.
(5) Precorrin 4 => Precorrin 5. S-Adenosyl-L-methionine + Precorrin 4 <=> S-Adenosyl-L-homocysteine + Precorrin 5 (R05181, EC 2.1.1.133). Catalysed by precorrin-4/cobalt-precorrin-4 C11-methyltransferase: cobM.
(6) Precorrin 5 => Precorrin 6X. Reaction R05219. No gene is listed for this step.
(7) Precorrin 6X => Precorrin 6Y. Reaction R05150. No gene is listed for this step.
(8) Precorrin 6Y => Precorrin 8X. Reaction R05149. No gene is listed for this step.
(9) Precorrin 8X <=> Hydrogenobyrinate (R05177, EC 5.4.99.61). Catalysed by precorrin-8X/cobalt-precorrin-8 methylmutase: J7W08_00520.
(10) Hydrogenobyrinate => Hydrogenobyrinate a,c diamide. Hydrogenobyrinate + 2 L-Glutamine + 2 ATP + 2 H2O <=> Hydrogenobyrinate a,c diamide + 2 Orthophosphate + 2 L-Glutamate + 2 ADP (R05224, EC 6.3.5.9). Catalysed by cobyrinic acid a,c-diamide synthase: J7W08_11965.
(11) Hydrogenobyrinate a,c diamide => Cob(II)yrinate a,c diamide. Hydrogenobyrinate a,c diamide + Cobalt ion + ATP + H2O <=> Cob(II)yrinate a,c diamide + Orthophosphate + ADP + H+ (R05227, EC 6.6.1.2). Catalysed by cobaltochelatase CobN: cobN (J7W08_03335).

## Further reactions
- Adenosyl cobyrinate a,c diamide => Adenosyl cobyrinate hexaamide. Adenosyl cobyrinate a,c diamide + 4 L-Glutamine + 4 ATP + 4 H2O <=> Adenosyl cobyrinate hexaamide + 4 L-Glutamate + 4 Orthophosphate + 4 ADP (R05225, EC 6.3.5.10). Catalysed by adenosylcobyric acid synthase: J7W08_00555.
- Adenosyl cobyrinate hexaamide => Adenosyl cobinamide. ATP + Adenosyl cobyrinate hexaamide + (R)-1-Aminopropan-2-ol <=> ADP + Orthophosphate + Adenosyl cobinamide (R07302, EC 6.3.1.10). Catalysed by adenosylcobinamide-phosphate synthase: J7W08_11540.
- Adenosyl cobyrinate hexaamide => Adenosyl cobinamide phosphate. Adenosyl cobyrinate hexaamide + D-1-Aminopropan-2-ol O-phosphate + ATP <=> Adenosyl cobinamide phosphate + ADP + Orthophosphate (R06529, EC 6.3.1.10). Catalysed by adenosylcobinamide-phosphate synthase: J7W08_11540.
- Adenosyl cobinamide phosphate => Adenosine-GDP-cobinamide. Adenosyl cobinamide phosphate + GTP <=> Adenosine-GDP-cobinamide + Diphosphate (R05222, EC 2.7.7.62). Catalysed by adenosylcobinamide-phosphate guanylyltransferase: J7W08_11530, J7W08_11555.
- Adenosine-GDP-cobinamide + alpha-Ribazole => Cobamide coenzyme. Cobamide coenzyme + GMP <=> Adenosine-GDP-cobinamide + alpha-Ribazole (R05223, EC 2.7.8.26). Catalysed by adenosylcobinamide-GDP ribazoletransferase: cobS (J7W08_11550).
- Uroporphyrinogen I => Coproporphyrinogen I. Uroporphyrinogen I <=> Coproporphyrinogen I + 4 CO2 (R04972, EC 4.1.1.37). Catalysed by uroporphyrinogen decarboxylase: J7W08_04540.
- Protoporphyrin => Magnesium protoporphyrin. ATP + Protoporphyrin + Magnesium cation + H2O <=> ADP + Orthophosphate + Magnesium protoporphyrin + 2 H+ (R03877, EC 6.6.1.1). Catalysed by magnesium chelatase subunit D: J7W08_08560; magnesium chelatase subunit I: J7W08_08555.
- Adenosyl cobinamide => Adenosyl cobyrinate hexaamide. Adenosyl cobyrinate hexaamide + (R)-1-Aminopropan-2-ol <=> Adenosyl cobinamide + H2O (R05226, EC 3.5.1.90). Catalysed by adenosylcobinamide hydrolase: J7W08_06240.
- L-Threonine O-3-phosphate => D-1-Aminopropan-2-ol O-phosphate. L-Threonine O-3-phosphate <=> D-1-Aminopropan-2-ol O-phosphate + CO2 (R06530, EC 4.1.1.81). Catalysed by threonine-phosphate decarboxylase: J7W08_11525, J7W08_11535.

## Other genes on the map
- [EC:6.6.1.1]

This pathway is Porphyrin metabolism - Methanococcoides orientis.
KEGG pathway melo00860
Class: Metabolism > Metabolism of cofactors and vitamins

## Modules complete in this genome
- Heme biosynthesis, archaea, siroheme => heme (M00847)
- Coenzyme F430 biosynthesis, sirohydrochlorin => coenzyme F430 (M00836)
